Organism: Sylvia atricapilla. Proteins placed by automatic annotation (unreviewed entries).

Sub-pathway: D-glyceraldehyde 3-phosphate and acetaldehyde from 2-deoxy-alpha-D-ribose 1-phosphate
Step 2 of 2: deoxyribose-phosphate aldolase (EC 4.1.2.4). Genes: Dera (SYLATR_R12089, A0A7K7EDM8)
  2-deoxy-D-ribose 5-phosphate = D-glyceraldehyde 3-phosphate + acetaldehyde [RHEA:12821]

Pathway: 2-deoxy-D-ribose 1-phosphate degradation (carbohydrate degradation) in Sylvia atricapilla.
